Phosphatidylinositol signaling system - Lotus japonicus
KEGG pathway lja04070
Organism: Lotus japonicus (Eukaryotes > Plants > Eudicots > Pea family)
Derived from the reference map by orthology, which does not show that the pathway is active here.
Class: Environmental Information Processing > Signal transduction

Reactions:
- 1D-myo-Inositol 3-phosphate => myo-Inositol. 1D-myo-Inositol 3-phosphate + H2O <=> myo-Inositol + Orthophosphate (R01187, EC 3.1.3.25). Catalysed by myo-inositol-1(or 4)-monophosphatase: Lj0g3v0251059.1; inositol-phosphate phosphatase / L-galactose 1-phosphate phosphatase: Lj6g3v1753250.1, Lj4g3v0119960.1; inositol-phosphate phosphatase / L-galactose 1-phosphate phosphatase / histidinol-phosphatase: Lj1g3v3381210.1, Lj1g3v3381210.2.
- myo-Inositol + CDP-diacylglycerol => 1-Phosphatidyl-D-myo-inositol. CDP-diacylglycerol + myo-Inositol <=> CMP + 1-Phosphatidyl-D-myo-inositol (R01802, EC 2.7.8.11). Catalysed by CDP-diacylglycerol--inositol 3-phosphatidyltransferase: Lj3g3v3410080.1.
- 1-Phosphatidyl-D-myo-inositol => 1,2-Diacyl-sn-glycerol + Inositol 1-phosphate. 1-Phosphatidyl-D-myo-inositol + H2O <=> Inositol 1-phosphate + 1,2-Diacyl-sn-glycerol (R03332, EC 3.1.4.11). Catalysed by phosphatidylinositol phospholipase C, delta: Lj2g3v2256390.1, Lj2g3v2256400.1, Lj0g3v0130579.1, Lj0g3v0130589.1, Lj2g3v2747660.1, Lj2g3v2747660.2, Lj2g3v2748690.1, Lj6g3v0521600.2, Lj6g3v0521600.3, Lj6g3v0521670.1.
- Inositol 1-phosphate => myo-Inositol. Inositol 1-phosphate + H2O <=> myo-Inositol + Orthophosphate (R01185, EC 3.1.3.25). Catalysed by myo-inositol-1(or 4)-monophosphatase: Lj0g3v0251059.1; inositol-phosphate phosphatase / L-galactose 1-phosphate phosphatase: Lj6g3v1753250.1, Lj4g3v0119960.1; inositol-phosphate phosphatase / L-galactose 1-phosphate phosphatase / histidinol-phosphatase: Lj1g3v3381210.1, Lj1g3v3381210.2.
- 1,2-Diacyl-sn-glycerol => Phosphatidate. ATP + 1,2-Diacyl-sn-glycerol <=> ADP + Phosphatidate (R02240, EC 2.7.1.107). Catalysed by diacylglycerol kinase (ATP): Lj0g3v0179029.1, Lj0g3v0361119.1, Lj6g3v1050190.1, Lj4g3v1684370.1, Lj4g3v1684370.2, Lj4g3v1684370.3, Lj3g3v2874700.1, Lj3g3v2746120.1, Lj3g3v2768240.1, Lj3g3v2768240.2, Lj4g3v2846140.1.
- Phosphatidate => CDP-diacylglycerol. CTP + Phosphatidate <=> Diphosphate + CDP-diacylglycerol (R01799, EC 2.7.7.41). Catalysed by phosphatidate cytidylyltransferase: Lj0g3v0269479.1, Lj0g3v0342209.1.
- 1-Phosphatidyl-D-myo-inositol => 1-Phosphatidyl-1D-myo-inositol 4-phosphate. ATP + 1-Phosphatidyl-D-myo-inositol <=> ADP + 1-Phosphatidyl-1D-myo-inositol 4-phosphate (R03361, EC 2.7.1.67). Catalysed by phosphatidylinositol 4-kinase A: Lj1g3v3404520.1, Lj1g3v3404520.2; phosphatidylinositol 4-kinase B: Lj1g3v1304780.2, Lj1g3v1304780.3, Lj1g3v1318170.1, Lj4g3v2742900.1.
- 1-Phosphatidyl-1D-myo-inositol 4-phosphate => 1-Phosphatidyl-D-myo-inositol 4,5-bisphosphate. ATP + 1-Phosphatidyl-1D-myo-inositol 4-phosphate <=> ADP + 1-Phosphatidyl-D-myo-inositol 4,5-bisphosphate (R03469, EC 2.7.1.68). Catalysed by 1-phosphatidylinositol-4-phosphate 5-kinase: Lj0g3v0258569.1, Lj1g3v4668120.1, Lj0g3v0050169.1, Lj3g3v0766130.1, Lj0g3v0263929.1, Lj6g3v2273260.1, Lj0g3v0306249.1, Lj1g3v1380870.1, Lj1g3v1380870.2, Lj4g3v2704630.1, Lj4g3v2704630.2, Lj4g3v2704630.3, Lj4g3v2704630.4, Lj5g3v0670630.1, Lj0g3v0072529.1, Lj0g3v0072529.2, Lj4g3v2846360.1.
- 1-Phosphatidyl-D-myo-inositol 4,5-bisphosphate => D-myo-Inositol 1,4,5-trisphosphate + 1,2-Diacyl-sn-glycerol. 1-Phosphatidyl-D-myo-inositol 4,5-bisphosphate + H2O <=> D-myo-Inositol 1,4,5-trisphosphate + 1,2-Diacyl-sn-glycerol (R03435, EC 3.1.4.11). Catalysed by phosphatidylinositol phospholipase C, delta: Lj2g3v2256390.1, Lj2g3v2256400.1, Lj0g3v0130579.1, Lj0g3v0130589.1, Lj2g3v2747660.1, Lj2g3v2747660.2, Lj2g3v2748690.1, Lj6g3v0521600.2, Lj6g3v0521600.3, Lj6g3v0521670.1.
- 1D-myo-Inositol 1,4-bisphosphate => myo-Inositol 4-phosphate. 1D-myo-Inositol 1,3,4-trisphosphate + H2O <=> D-myo-Inositol 3,4-bisphosphate + Orthophosphate (R03427, EC 3.1.3.57). Catalysed by 3'(2'), 5'-bisphosphate nucleotidase / inositol polyphosphate 1-phosphatase: Lj4g3v0231940.1, Lj4g3v0231940.2.
- myo-Inositol 4-phosphate => myo-Inositol. myo-Inositol 4-phosphate + H2O <=> myo-Inositol + Orthophosphate (R01186, EC 3.1.3.25). Catalysed by myo-inositol-1(or 4)-monophosphatase: Lj0g3v0251059.1; inositol-phosphate phosphatase / L-galactose 1-phosphate phosphatase: Lj6g3v1753250.1, Lj4g3v0119960.1; inositol-phosphate phosphatase / L-galactose 1-phosphate phosphatase / histidinol-phosphatase: Lj1g3v3381210.1, Lj1g3v3381210.2.
- 1D-myo-Inositol 1,3,4-trisphosphate => D-myo-Inositol 3,4-bisphosphate. 1D-myo-Inositol 1,4-bisphosphate + H2O <=> myo-Inositol 4-phosphate + Orthophosphate (R03393, EC 3.1.3.57). Catalysed by 3'(2'), 5'-bisphosphate nucleotidase / inositol polyphosphate 1-phosphatase: Lj4g3v0231940.1, Lj4g3v0231940.2.
- 1D-myo-Inositol 1,3,4-trisphosphate => 1D-myo-Inositol 1,3,4,6-tetrakisphosphate. ATP + 1D-myo-Inositol 1,3,4-trisphosphate <=> ADP + 1D-myo-Inositol 1,3,4,6-tetrakisphosphate (R03429, EC 2.7.1.159). Catalysed by inositol-1,3,4-trisphosphate 5/6-kinase / inositol-tetrakisphosphate 1-kinase: Lj1g3v2095610.1, Lj2g3v1495070.1, Lj4g3v1477230.1, Lj5g3v2063140.2, Lj4g3v1107900.1.
- 1D-myo-Inositol 1,3,4,6-tetrakisphosphate => 1D-myo-Inositol 1,3,4,5,6-pentakisphosphate. ATP + 1D-myo-Inositol 1,3,4,6-tetrakisphosphate <=> ADP + 1D-myo-Inositol 1,3,4,5,6-pentakisphosphate (R03478, EC 2.7.1.140). Catalysed by inositol-polyphosphate multikinase: Lj3g3v0463560.1.
- 1D-myo-Inositol 1,3,4,5,6-pentakisphosphate => Phytic acid. Phytic acid + ADP <=> 1D-myo-Inositol 1,3,4,5,6-pentakisphosphate + ATP (R05202, EC 2.7.1.158). Catalysed by inositol-pentakisphosphate 2-kinase: Lj1g3v2127260.1, Lj5g3v0109820.1, Lj5g3v0109820.2, Lj5g3v0110920.1.
- Phytic acid => 1-Diphosinositol pentakisphosphate. ATP + Phytic acid <=> ADP + 1-Diphosinositol pentakisphosphate (R05799, EC 2.7.4.24). Catalysed by inositol-hexakisphosphate/diphosphoinositol-pentakisphosphate 1-kinase: Lj1g3v2941810.1, Lj1g3v2941810.2, Lj2g3v1024290.1, Lj2g3v1024290.2, Lj2g3v1024290.3, Lj2g3v1024290.4.
- 5-PP-InsP5 => 1D-myo-Inositol 1,5-bis(diphosphate) 2,3,4,6-tetrakisphosphate. ATP + 5-PP-InsP5 <=> ADP + 1D-myo-Inositol 1,5-bis(diphosphate) 2,3,4,6-tetrakisphosphate (R08964, EC 2.7.4.24). Catalysed by inositol-hexakisphosphate/diphosphoinositol-pentakisphosphate 1-kinase: Lj1g3v2941810.1, Lj1g3v2941810.2, Lj2g3v1024290.1, Lj2g3v1024290.2, Lj2g3v1024290.3, Lj2g3v1024290.4.
- 1D-myo-Inositol 1,3,4,5-tetrakisphosphate => 1D-myo-Inositol 1,3,4,5,6-pentakisphosphate. ATP + 1D-myo-Inositol 1,3,4,5-tetrakisphosphate <=> ADP + 1D-myo-Inositol 1,3,4,5,6-pentakisphosphate (R10953, EC 2.7.1.151). Catalysed by inositol-polyphosphate multikinase: Lj3g3v0463560.1.
- D-myo-Inositol 1,4,5-trisphosphate => 1D-myo-Inositol 1,4,5,6-tetrakisphosphate. ATP + D-myo-Inositol 1,4,5-trisphosphate <=> ADP + 1D-myo-Inositol 1,4,5,6-tetrakisphosphate (R05800, EC 2.7.1.151). Catalysed by inositol-polyphosphate multikinase: Lj3g3v0463560.1.
- 1D-myo-Inositol 1,4,5,6-tetrakisphosphate => 1D-myo-Inositol 1,3,4,5,6-pentakisphosphate. ATP + 1D-myo-Inositol 1,4,5,6-tetrakisphosphate <=> ADP + 1D-myo-Inositol 1,3,4,5,6-pentakisphosphate (R05801, EC 2.7.1.151). Catalysed by inositol-polyphosphate multikinase: Lj3g3v0463560.1.
- 1-Phosphatidyl-D-myo-inositol 4,5-bisphosphate => 1-Phosphatidyl-1D-myo-inositol 4-phosphate. 1-Phosphatidyl-D-myo-inositol 4,5-bisphosphate + H2O <=> 1-Phosphatidyl-1D-myo-inositol 4-phosphate + Orthophosphate (R04404, EC 3.1.3.36). Catalysed by synaptojanin: Lj5g3v1913760.1, Lj5g3v1913760.2.
- 1-Phosphatidyl-1D-myo-inositol 3-phosphate => 1-Phosphatidyl-D-myo-inositol. 1-Phosphatidyl-1D-myo-inositol 3-phosphate + H2O <=> 1-Phosphatidyl-D-myo-inositol + Orthophosphate (R03363, EC 3.1.3.67). Catalysed by phosphatidylinositol-3,4,5-trisphosphate 3-phosphatase and dual-specificity protein phosphatase PTEN: Lj2g3v1904480.1, Lj1g3v2995580.1, Lj5g3v2133750.1.
- 1-Phosphatidyl-D-myo-inositol => 1-Phosphatidyl-1D-myo-inositol 3-phosphate. ATP + 1-Phosphatidyl-D-myo-inositol <=> ADP + 1-Phosphatidyl-1D-myo-inositol 3-phosphate (R03362, EC 2.7.1.137). Catalysed by phosphatidylinositol 3-kinase: Lj2g3v1414920.1.
- 1-Phosphatidyl-1D-myo-inositol 3-phosphate => 1-Phosphatidyl-1D-myo-inositol 3,5-bisphosphate. ATP + 1-Phosphatidyl-1D-myo-inositol 3-phosphate <=> ADP + 1-Phosphatidyl-1D-myo-inositol 3,5-bisphosphate (R05802, EC 2.7.1.150). Catalysed by 1-phosphatidylinositol-3-phosphate 5-kinase: Lj3g3v2575590.1, Lj4g3v2215310.1.
- 1-Phosphatidyl-1D-myo-inositol 3,5-bisphosphate => 1-Phosphatidyl-1D-myo-inositol 5-phosphate. 1-Phosphatidyl-1D-myo-inositol 3,5-bisphosphate + H2O <=> 1-Phosphatidyl-1D-myo-inositol 5-phosphate + Orthophosphate (R10928, EC 3.1.3.95). Catalysed by myotubularin-related protein 1/2: Lj5g3v1737130.1.
- Phosphatidylinositol-3,4,5-trisphosphate => 1-Phosphatidyl-D-myo-inositol 4,5-bisphosphate. Phosphatidylinositol-3,4,5-trisphosphate + H2O <=> 1-Phosphatidyl-D-myo-inositol 4,5-bisphosphate + Orthophosphate (R04513, EC 3.1.3.67). Catalysed by phosphatidylinositol-3,4,5-trisphosphate 3-phosphatase and dual-specificity protein phosphatase PTEN: Lj2g3v1904480.1, Lj1g3v2995580.1, Lj5g3v2133750.1.
- Phosphatidylinositol-3,4,5-trisphosphate => 1-Phosphatidyl-1D-myo-inositol 3,4-bisphosphate. Phosphatidylinositol-3,4,5-trisphosphate + H2O <=> 1-Phosphatidyl-1D-myo-inositol 3,4-bisphosphate + Orthophosphate (R09827, EC 3.1.3.36). Catalysed by synaptojanin: Lj5g3v1913760.1, Lj5g3v1913760.2.
- 1-Phosphatidyl-1D-myo-inositol 4-phosphate => 1,2-Diacyl-sn-glycerol + 1D-myo-Inositol 1,4-bisphosphate. 1-Phosphatidyl-1D-myo-inositol 4-phosphate + H2O <=> 1D-myo-Inositol 1,4-bisphosphate + 1,2-Diacyl-sn-glycerol (R10952, EC 3.1.4.11). Catalysed by phosphatidylinositol phospholipase C, delta: Lj2g3v2256390.1, Lj2g3v2256400.1, Lj0g3v0130579.1, Lj0g3v0130589.1, Lj2g3v2747660.1, Lj2g3v2747660.2, Lj2g3v2748690.1, Lj6g3v0521600.2, Lj6g3v0521600.3, Lj6g3v0521670.1.
- 1-Phosphatidyl-1D-myo-inositol 4-phosphate => 1-Phosphatidyl-D-myo-inositol. 1-Phosphatidyl-1D-myo-inositol 4-phosphate + H2O <=> 1-Phosphatidyl-D-myo-inositol + Orthophosphate (R11680, EC 3.1.3.-). Catalysed by phosphatidylinositol 4-phosphatase: Lj2g3v1644340.1, Lj2g3v1644340.2.
- 1-Phosphatidyl-D-myo-inositol => 1-Phosphatidyl-1D-myo-inositol 5-phosphate. ATP + 1-Phosphatidyl-D-myo-inositol <=> ADP + 1-Phosphatidyl-1D-myo-inositol 5-phosphate (R10951, EC 2.7.1.150). Catalysed by 1-phosphatidylinositol-3-phosphate 5-kinase: Lj3g3v2575590.1, Lj4g3v2215310.1.

Other genes on the map:
- Lj1g3v2264830.1: - [K02183]
- Lj0g3v0233429.1: - [K02183]
- Lj0g3v0233429.2: - [K02183]
- Lj0g3v0233429.3: - [K02183]
- Lj1g3v4047180.1: - [K02183]
- Lj1g3v3019860.1: - [K02183]
